Organism: Streptomyces jumonjinensis. Proteins placed by automatic annotation (unreviewed entries).

Member: CDP-diacylglycerol--glycerol-3-phosphate 1-phosphatidyltransferase (EC 2.7.8.5). Genes: pgsA (FF041_19995, A0A646KJZ9)
  a CDP-1,2-diacyl-sn-glycerol + sn-glycerol 3-phosphate = a 1,2-diacyl-sn-glycero-3-phospho-(1'-sn-glycero-3'-phosphate) + CMP + H(+) [RHEA:12593]
Other members. Genes: FF041_11870 (A0A646KF24)

Pathway: phospholipid metabolism (lipid metabolism) in Streptomyces jumonjinensis.
